Organism: Rattus norvegicus (translated from human by orthology)

Regulation collected from pathway and interaction resources:
- A0A0G2K8Y1 acts on [this gene product] [PhosphoPoint, SPIKE; PMID 14743216, 17145710]
- A6HJQ8 acts on [this gene product] [PhosphoPoint, SPIKE; PMID 14743216, 17145710]
- Map3k1 acts on [this gene product] [PhosphoPoint, SPIKE; PMID 14743216, 17145710]
- Eif6 (Eukaryotic translation initiation factor 6) activates [this gene product] [SPIKE, Wang; PMID 17145710]
- Signalling regulators without a cited paper, each activates [this gene product]: A0A8I6G5P0, Eif1, Eif1-ps8, Eif1a, Eif1ax, Eif5, Eif5b, Rps6kb1 [Wang]
- Myc (Myc proto-oncogene protein) induces transcription of [this gene product] [DoRothEA-A, HTRI, HTRIdb, RegNetwork, TFactS, TRED, DoRothEA confidence A; PMID 11085504, 12747840]
- Binding partners, no direction known: A0A0U1RVI9 [HINT, Wang; PMID 33961781, 35271311]; A0A8I6G4V0 [HINT, Wang; PMID 26496610, 35271311]; App [HINT, InnateDB; PMID 21244100, 21832049]; Atp1b3 [HINT, Wang; PMID 33961781, 35271311]; D3ZK34 [HINT, Wang; PMID 33961781, 35271311]; D3ZT78 [HINT, Wang; PMID 33961781, 35271311]; D3ZX87 [HINT, Wang; PMID 33961781, 35271311]; Eif1b [HINT, SPIKE; PMID 17353931, 35271311, 17145710]; LOC100365839 [HINT, Wang; PMID 33961781, 35271311]; Ndrg1 [HPRD, SPIKE; PMID 17220478, 17145710]; Rpl10 [HINT, Wang; PMID 26496610, 35271311]; Rpl19 [HINT, Wang; PMID 33961781, 35271311]; Rpl23a [HINT, Wang; PMID 33961781, 35271311]; Rpl23al1 [HINT, Wang; PMID 33961781, 35271311]; Rpl26-ps1 [HINT, Wang; PMID 21376236, 35271311]; Rpl26-ps2 [HINT, Wang; PMID 21376236, 35271311]; Rpl31l1 [HINT, Wang; PMID 33961781, 35271311]; Rpl31l15 [HINT, Wang; PMID 33961781, 35271311]; Rpl31l2 [HINT, Wang; PMID 33961781, 35271311]; Rpl35 [HINT, Wang; PMID 33961781, 35271311]; Rps10 [HINT, Wang; PMID 33961781, 35271311]; Rps10l6 [HINT, Wang; PMID 33961781, 35271311]; Rps11 [HINT, Wang; PMID 20951136, 35271311]; Rps13 [HINT, Wang; PMID 33961781, 35271311]; Rps13 [HINT, Wang; PMID 33961781, 35271311]; Rps14 [HINT, Wang; PMID 20951136, 35271311]; Rps15 [HINT, Wang; PMID 32268098, 32680882, 32744497, 33961781, 35271311, 37020024, 37802027, 37992713]; Rps19 [HINT, IntAct, Wang; PMID 23636399, 25901680, 25957688, 26155016, 27665925, 28723557, 28732596, 29143818, 29875412, 31080011, 31160784, 32268098, 32680882, 32687489, 32744497, 32883864, 32908316, 32995777, 33009412, 33208940, 33289941, 33908345, 33961781, 34516797, 35271311, 35489072, 35732735, 36259929, 36321656, 36951107, 37020024, 37733586, 37802027, 37992713, 38227611, 38287194, 38641729, 30021884]; Rps19l3 [HINT, IntAct, Wang; PMID 23636399, 25901680, 25957688, 26155016, 27665925, 28723557, 28732596, 29143818, 29875412, 31080011, 31160784, 32268098, 32680882, 32687489, 32744497, 32883864, 32908316, 32995777, 33009412, 33208940, 33289941, 33908345, 33961781, 34516797, 35271311, 35489072, 35732735, 36259929, 36321656, 36951107, 37020024, 37733586, 37802027, 37992713, 38227611, 38287194, 38641729, 30021884]; Rps2 [HINT, Wang; PMID 33961781, 35271311]
- Binding partners, no direction known: Rps20 [HINT, Wang; PMID 23636399, 25901680, 25957688, 26155016, 27665925, 28723557, 28732596, 29143818, 29401259, 29875412, 31080011, 31160784, 32268098, 32680882, 32687489, 32744497, 32883864, 32908316, 32995777, 33009412, 33208940, 33289941, 33908345, 35271311, 35489072, 35732735, 36259929, 36951107, 37020024, 37733586, 37802027, 37992713, 38227611, 38287194, 38641729]; Rps20l2 [HINT, Wang; PMID 23636399, 25901680, 25957688, 26155016, 27665925, 28723557, 28732596, 29143818, 29401259, 29875412, 31080011, 31160784, 32268098, 32680882, 32687489, 32744497, 32883864, 32908316, 32995777, 33009412, 33208940, 33289941, 33908345, 35271311, 35489072, 35732735, 36259929, 36951107, 37020024, 37733586, 37802027, 37992713, 38227611, 38287194, 38641729]; Rps20l4 [HINT, Wang; PMID 23636399, 25901680, 25957688, 26155016, 27665925, 28723557, 28732596, 29143818, 29401259, 29875412, 31080011, 31160784, 32268098, 32680882, 32687489, 32744497, 32883864, 32908316, 32995777, 33009412, 33208940, 33289941, 33908345, 35271311, 35489072, 35732735, 36259929, 36951107, 37020024, 37733586, 37802027, 37992713, 38227611, 38287194, 38641729]; Rps24 [HINT, Wang; PMID 33961781, 35271311]; Rps24l7 [HINT, Wang; PMID 33961781, 35271311]; Rps25 [HINT, Wang; PMID 25901680, 28723557, 28732596, 29143818, 29401259, 31080011, 31160784, 32883864, 33289941, 33908345, 35271311, 35489072, 36321656, 37020024, 38641729]; Rps25l3 [HINT, Wang; PMID 25901680, 28723557, 28732596, 29143818, 29401259, 31080011, 31160784, 32883864, 33289941, 33908345, 35271311, 35489072, 36321656, 37020024, 38641729]; Rps29 [HINT, Wang; PMID 29401259, 31080011, 32268098, 33009412, 33908345]; Rps3 [HINT, Wang; PMID 33961781, 35271311]; Rps3a [HINT, Wang; PMID 33961781, 35271311]; Rps4x [HINT, Wang; PMID 35271311, 6188845]; Rps5 [HINT, Wang; PMID 23636399, 25901680, 25957688, 26155016, 27665925, 28723557, 28732596, 29143818, 29401259, 29875412, 31080011, 31160784, 32268098, 32680882, 32687489, 32744497, 32883864, 32908316, 32995777, 33009412, 33208940, 33289941, 33908345, 34516797, 35271311, 35489072, 35732735, 36259929, 36321656, 36951107, 37020024, 37733586, 37802027, 37992713, 38227611, 38287194, 38641729]; Rps6 [HINT, Wang; PMID 33961781, 35271311]; Rps8 [HINT, Wang; PMID 33961781, 35271311]; Rps8-ps17 [HINT, Wang; PMID 33961781, 35271311]

Target: Rps16
Identifier: P62250
Protein name: Small ribosomal subunit protein uS9